RNA biosynthesis > RNA polymerase II-dependent transcription > transcription initiation > TFIIh basal transcription factor complex
Chara braunii, MapMan bin assignment (PLAZA 5.0)

Identifier: 15.3.3.5
Parent bin: RNA biosynthesis > RNA polymerase II-dependent transcription > transcription initiation
Child terms with annotated genes: RNA biosynthesis > RNA polymerase II-dependent transcription > transcription initiation > TFIIh basal transcription factor complex > core module (8); RNA biosynthesis > RNA polymerase II-dependent transcription > transcription initiation > TFIIh basal transcription factor complex > CAK kinase module (5)

RNA biosynthesis > RNA polymerase II-dependent transcription > transcription initiation > TFIIh basal transcription factor complex > core module (8):
CBR_g21234, CBR_g28523, CBR_g34305, CBR_g36358, CBR_g44575, CBR_g45762, CBR_g47089, CBR_g51826

RNA biosynthesis > RNA polymerase II-dependent transcription > transcription initiation > TFIIh basal transcription factor complex > CAK kinase module (5):
CBR_g45648, CBR_g663, CBR_g29551, CBR_g37868, CBR_g3032
